A KEGG organism pathway
Organism: Culicoides brevitarsis (Eukaryotes > Animals > Insects > Diptera)
Derived from the reference map by orthology, which does not show that the pathway is active here.

Interactions and regulation (reference wiring, genes placed by orthology):
Key: -> activation, -| inhibition, => induced expression, =| repressed expression, --- binding, -+- dissociation, ..> indirect effect, -/- lost interaction, ... state change.
Mtl group (Mtl, Rac1, 134830216 [RAC1], 134831871 [RAC1], 134837807 [RAC1], 134837808 [RAC1]) -> Pi3K92E/Pi3K21B
Pi3K92E/Pi3K21B -> 134829472 [AKT]/134830839 [AKT]/134833255 [AKT] (indirect effect)
134829472 [AKT]/134830839 [AKT]/134833255 [AKT] -> Rel (indirect effect)
Myd88 -> the complex of pll + 134834640 [IRAK4]
134835818 [MAP3K7IP1] --- Tab2; Tak1
Tak1 -> IKKbeta; lic; Mkk4/134826923 [MAP2K7] (phosphorylation)
IKKbeta phosphorylates cact
cact -| Rel
Mkk4/134826923 [MAP2K7] phosphorylates bsk
bsk phosphorylates Jra
lic phosphorylates 134836833 [P38]
134836833 [P38] -> Jra
IKKbeta -> Rel
Dsor1 phosphorylates rl
rl -> Jra
Myd88 -> pll
134834640 [IRAK4] -> pll (phosphorylation)

Genes:
134833241: uncharacterized protein LOC134833241 [K01371; EC 3.4.22.38]
134830216: ras-like GTP-binding protein RhoL isoform X1 [K04392]
134831871: ras-like GTP-binding protein RhoL [K04392]
Mtl (134833853): ras-related C3 botulinum toxin substrate 1 [K04392]
Rac1 (134835878): ras-related protein Rac1 [K04392]
134837807: ras-like GTP-binding protein RhoL [K04392]
134837808: ras-like GTP-binding protein RhoL [K04392]
Pi3K92E (134837026): phosphatidylinositol 4,5-bisphosphate 3-kinase catalytic subunit beta isoform [K00922; EC 2.7.1.153]
Pi3K21B (134827614): phosphatidylinositol 3-kinase regulatory subunit alpha [K02649]
134829472: RAC serine/threonine-protein kinase-like [K04456; EC 2.7.11.1]
134830839: RAC serine/threonine-protein kinase-like [K04456; EC 2.7.11.1]
134833255: RAC serine/threonine-protein kinase-like [K04456; EC 2.7.11.1]
134830758: toll-interacting protein-like [K05402]
Myd88 (134837076): myeloid differentiation primary response protein MyD88 [K04729]
134830149: caspase-8 [K04398; EC 3.4.22.61]
134834640: interleukin-1 receptor-associated kinase 4-like [K04733; EC 2.7.11.1]
pll (134838267): serine/threonine-protein kinase pelle [K04730; EC 2.7.11.1]
134835818: TGF-beta-activated kinase 1 and MAP3K7-binding protein 1-like [K04403]
Tab2 (134827528): TGF-beta-activated kinase 1 and MAP3K7-binding protein 2 [K04404]
Tak1 (134829290): mitogen-activated protein kinase kinase kinase 7 [K04427; EC 2.7.11.25]
IKKbeta (134829716): inhibitor of nuclear factor kappa-B kinase subunit alpha [K07209; EC 2.7.11.10]
cact (134829513): NF-kappa-B inhibitor cactus [K04734]
Rel (134832489): nuclear factor NF-kappa-B p110 subunit isoform X1 [K02580]
Dsor1 (134838083): dual specificity mitogen-activated protein kinase kinase dSOR1 [K04368; EC 2.7.12.2]
rl (134832757): mitogen-activated protein kinase ERK-A [K04371; EC 2.7.11.24]
lic (134836026): dual specificity mitogen-activated protein kinase kinase 6 [K04432; EC 2.7.12.2]
Mkk4 (134827330): dual specificity mitogen-activated protein kinase kinase 4 [K04430; EC 2.7.12.2]
134826923: dual specificity mitogen-activated protein kinase kinase hemipterous-like [K04431; EC 2.7.12.2]
134836833: mitogen-activated protein kinase p38b-like isoform X1 [K04441; EC 2.7.11.24]
bsk (134827995): stress-activated protein kinase JNK isoform X1 [K04440; EC 2.7.11.24]
Jra (134829998): transcription factor Jra [K04448]
IKKepsilon (134827522): inhibitor of nuclear factor kappa-B kinase subunit epsilon [K05410; EC 2.7.11.10]

This pathway is Toll-like receptor signaling pathway - Culicoides brevitarsis.
KEGG pathway cbri04620
Class: Organismal Systems > Immune system
